AMP biosynthesis via de novo pathway in Candida maltosa Xu316

Class: Purine metabolism. Proteins placed by automatic annotation (unreviewed entries).

Sub-pathway: AMP from IMP
Step 1 of 2: adenylosuccinate synthase (EC 6.3.4.4). Genes: G210_5608 (M3K4D3)
  IMP + L-aspartate + GTP = N(6)-(1,2-dicarboxyethyl)-AMP + GDP + phosphate + 2 H(+) [RHEA:15753]
Step 2 of 2: adenylosuccinate lyase (EC 4.3.2.2). Genes: G210_0563 (M3J9L7)
  (2S)-2-[5-amino-1-(5-phospho-beta-D-ribosyl)imidazole-4-carboxamido]succinate = 5-amino-1-(5-phospho-beta-D-ribosyl)imidazole-4-carboxamide + fumarate [RHEA:23920]
  N(6)-(1,2-dicarboxyethyl)-AMP = fumarate + AMP [RHEA:16853]
